A KEGG organism pathway
Organism: Lynx rufus (bobcat) (Eukaryotes > Animals > Mammals > Carnivora)
The steps and any description are KEGG's general ones. This genome's genes are matched to them by orthology.

Interactions and regulation (reference wiring, genes placed by orthology)
Prostaglandin E2 activates PTGER2/PTGER4.
PTGER2/PTGER4 activates GNAS/124503255 [GNAS].
GNAS/124503255 [GNAS] activates ADCY1 group (ADCY1, ADCY2, ADCY3, ADCY4, ADCY5, ADCY6, ADCY7, ADCY8, ADCY9).
ADCY1 group activates 3',5'-Cyclic AMP.
3',5'-Cyclic AMP activates PRKACB/PRKACA.
PRKACB/PRKACA activates TRPV1 by phosphorylation.
PRKACB/PRKACA indirectly activates TRPV4.
PRKACB/PRKACA indirectly inhibits TRPM8.
Serotonin activates HTR2A/HTR2C/HTR2B.
HTR2A/HTR2C/HTR2B activates 124528694 [GNAQ].
124528694 [GNAQ] activates PLA2G4F group (PLA2G4F, PLA2G4D, PLA2G4E, PLA2G4B, PLA2G4A, PLA2G6) and PLCB4 group (PLCB4, PLCB1, PLCB3, PLCB2).
PLA2G4F group activates Arachidonate.
PLCB4 group activates D-myo-Inositol 1,4,5-trisphosphate and Diacylglycerol.
D-myo-Inositol 1,4,5-trisphosphate activates ITPR1/ITPR2/ITPR3.
Diacylglycerol activates PRKCE.
PRKCE activates PPP1CB/PPP1CA/PPP1CC and TRPV1.
PRKCE activates TRPA1 by phosphorylation.
PPP1CB/PPP1CA/PPP1CC inhibits TRPM8 by dephosphorylation.
KNG1 activates BDKRB1/BDKRB2.
BDKRB1/BDKRB2 activates 124528694 [GNAQ].
PLA2G4F group activates Arachidonate/(5Z,7E,9E,14Z,17Z)-Icosapentaenoate and Lysophospholipid.
Arachidonate/(5Z,7E,9E,14Z,17Z)-Icosapentaenoate inhibits TRPM8.
Lysophospholipid activates TRPM8.
5,6-EET/8,9-EET activates TRPV4.
F2RL1 activates 124528694 [GNAQ].
Diacylglycerol activates PRKCA group (PRKCA, PRKCB, PRKCG, PRKCD, PRKCE, PRKCH, PRKCQ).
PRKCA group activates TRPV4 by phosphorylation.
Histamine activates HRH1.
HRH1 activates 124528694 [GNAQ].
ATP activates P2RY2.
P2RY2 activates 124528694 [GNAQ].
Calcium cation activates PRKCE and TRPA1.
12(S)-HPETE activates TRPV1.
H+ activates TRPV1 and ASIC1 group (ASIC1, ASIC2, ASIC3, ASIC4, ASIC5).
Calcium cation activates TRPV1 and CALM2 group (CALM2, CALML4, CALM3, CALM1, CALML6, 124502502 [CALM], 124502628 [CALM]).
CALM2 group activates CAMK2G group (CAMK2G, CAMK2D, CAMK2A, CAMK2B).
CAMK2G group activates TRPV1 by phosphorylation.
Capsaicin activates TRPV1.
12(S)-HPETE/15(S)-HPETE/5(S)-HETE activates TRPV1.
Phorbol activates TRPV4.
IL1B activates IL1R1/IL1RAP.
IL1R1/IL1RAP indirectly activates MAP2K3/MAP2K6.
MAP2K3/MAP2K6 activates MAPK12 group (MAPK12, MAPK11, MAPK14, MAPK13, MAPK8, MAPK9, MAPK10).
MAPK12 group indirectly activates TRPV1.
Resiniferatoxin activates TRPV1.
N-Arachidonyldopamine activates TRPV1.
Anandamide activates TRPV1.
Ethanol activates TRPV1.
IGF1 activates TRPV2.
(-)-Menthol activates TRPM8.
Icilin activates TRPM8.
1,8-Cineole activates TRPM8.
Cinnamaldehyde activates TRPA1.
Allyl isothiocyanate activates TRPA1.
Allicin activates TRPA1.
NGF activates NTRK1.
NTRK1 activates PLCG1/PLCG2 and PIK3CD group (PIK3CD, PIK3CB, PIK3CA, PIK3R3, PIK3R1, PIK3R2).
PIK3CD group activates PRKCD.
PRKCD activates SRC.
SRC activates TRPV1 by phosphorylation.
TRPV1 indirectly activates TRPV1.
PLCG1/PLCG2 activates Diacylglycerol and D-myo-Inositol 1,4,5-trisphosphate.
PRKCE activates TRPV1 by phosphorylation.
(+)-Camphor/(-)-Camphor activates TRPV3.
2-Aminoethyl diphenylborinate activates TRPV3.
Icilin activates TRPA1.

Genes
PRKCQ (124500975): protein kinase C theta type isoform X1 [K18052; EC 2.7.11.13]
PLA2G6 (124501042): calcium-independent phospholipase A2 [K16343; EC 3.1.1.4]
ITPR2 (124501326): inositol 1,4,5-triphosphate receptor type 2 [K04959]
MAPK12 (124501588): mitogen-activated protein kinase 12 [K04441; EC 2.7.11.24]
ADCY6 (124501854): adenylate cyclase 6 [K08046; EC 4.6.1.1]
ASIC1 (124502128): acid-sensing ion channel 1 [K04829]
MAPK11 (124502315): mitogen-activated protein kinase 11 isoform X1 [K04441; EC 2.7.11.24]
IGF1 (124502456): insulin-like growth factor 1 [K05459]
124502502: calmodulin-like protein 3 [K02183]
124502628: calmodulin-like [K02183]
IL1R1 (124502907): interleukin 1 receptor type I [K04386]
PRKCE (124502915): protein kinase C epsilon type [K18050; EC 2.7.11.13]
PPP1CB (124502925): serine\/threonine-protein phosphatase PP1-beta catalytic subunit [K06269; EC 3.1.3.16]
GNAS (124503012): guanine nucleotide-binding protein G(s) subunit alpha [K04632]
IL1B (124503033): interleukin 1 beta [K04519]
PLCG1 (124503060): phosphatidylinositol phospholipase C, gamma-1 [K01116; EC 3.1.4.11]
124503255: guanine nucleotide-binding protein G(s) subunit alpha [K04632]
CALM2 (124503379): calmodulin-1 [K02183]
ADCY3 (124503617): adenylate cyclase 3 [K08043; EC 4.6.1.1]
PLCB4 (124503791): phosphatidylinositol phospholipase C, beta [K05858; EC 3.1.4.11]
PLCB1 (124503878): phosphatidylinositol phospholipase C, beta [K05858; EC 3.1.4.11]
SRC (124504000): proto-oncogene tyrosine-protein kinase Src [K05704; EC 2.7.10.2]
PPP1CA (124504709): serine\/threonine-protein phosphatase PP1-alpha catalytic subunit [K06269; EC 3.1.3.16]
PLCB3 (124505119): phosphatidylinositol phospholipase C, beta [K05858; EC 3.1.4.11]
P2RY2 (124505727): P2Y purinoceptor 2 [K04269]
124506212: cytochrome P450 family 2 subfamily C [K07413; EC 1.14.14.1]
CAMK2G (124506916): calcium/calmodulin-dependent protein kinase type II subunit gamma isoform X1 [K04515; EC 2.7.11.17]
MAPK8 (124506951): mitogen-activated protein kinase 8 isoform X1 [K04440; EC 2.7.11.24]
124507012: cytochrome P450 family 2 subfamily C [K07413; EC 1.14.14.1]
ADCY8 (124507481): adenylate cyclase 8 [K08048; EC 4.6.1.1]
TRPA1 (124507710): transient receptor potential cation channel subfamily A member 1 [K04984]
ADCY2 (124508049): adenylate cyclase 2 [K08042; EC 4.6.1.1]
PLA2G4F (124508080): cytosolic phospholipase A2 [K16342; EC 3.1.1.4]
PLA2G4D (124508081): cytosolic phospholipase A2 [K16342; EC 3.1.1.4]
PLA2G4E (124508082): cytosolic phospholipase A2 [K16342; EC 3.1.1.4]
CALML4 (124508455): LOW QUALITY PROTEIN: calmodulin-like protein 4 [K02183]
PLA2G4B (124508682): cytosolic phospholipase A2 [K16342; EC 3.1.1.4]
PLCB2 (124508712): phosphatidylinositol phospholipase C, beta [K05858; EC 3.1.4.11]
ADCY4 (124508863): adenylate cyclase 4 [K08044; EC 4.6.1.1]
PLA2G4A (124510174): cytosolic phospholipase A2 [K16342; EC 3.1.1.4]
CALM3 (124510996): calmodulin-1 [K02183]
ADCY7 (124511307): adenylate cyclase 7 [K08047; EC 4.6.1.1]
PLCG2 (124511524): phosphatidylinositol phospholipase C, gamma-2 [K05859; EC 3.1.4.11]
PRKCH (124512138): protein kinase C eta type [K18051; EC 2.7.11.13]
PTGER2 (124512192): prostaglandin E receptor 2 [K04259]
BDKRB2 (124512289): bradykinin receptor B2 [K03916]
HTR2A (124512312): 5-hydroxytryptamine receptor 2 [K04157]
BDKRB1 (124512427): bradykinin receptor B1 [K03915]
CALM1 (124512578): calmodulin-1 [K02183]
TRPV1 (124512900): transient receptor potential cation channel subfamily V member 1 [K05222]
TRPV3 (124513178): transient receptor potential cation channel subfamily V member 3 [K04972]
MAP2K6 (124513476): dual specificity mitogen-activated protein kinase kinase 6 [K04433; EC 2.7.12.2]
PRKCA (124513500): protein kinase C alpha type isoform X1 [K02677; EC 2.7.11.13]
ASIC2 (124513599): acid-sensing ion channel 2 [K04828]
HTR2C (124513998): 5-hydroxytryptamine receptor 2 [K04157]
CALML6 (124514424): LOW QUALITY PROTEIN: calmodulin-like protein 6 [K02183]
PIK3R3 (124514527): phosphoinositide-3-kinase regulatory subunit alpha/beta/delta [K02649]
PRKACB (124514583): cAMP-dependent protein kinase catalytic subunit beta isoform X1 [K04345; EC 2.7.11.11]
MAPK9 (124514653): mitogen-activated protein kinase 9 isoform X1 [K04440; EC 2.7.11.24]
PIK3CD (124514827): phosphatidylinositol-4,5-bisphosphate 3-kinase catalytic subunit alpha/beta/delta [K00922; EC 2.7.1.153]
HTR2B (124515228): 5-hydroxytryptamine receptor 2 [K04157]
124515379: long-chain fatty acid omega-monooxygenase [K07425; EC 1.14.14.80]
TRPM8 (124515719): transient receptor potential cation channel subfamily M member 8 [K04983]
124515967: long-chain fatty acid omega-monooxygenase [K07425; EC 1.14.14.80]
124515969: long-chain fatty acid omega-monooxygenase [K07425; EC 1.14.14.80]
ASIC4 (124516261): acid-sensing ion channel 4 [K04831]
124516300: cytochrome P450 family 2 subfamily J [K07418; EC 1.14.14.1, 1.14.14.73, 1.14.14.74, 1.14.14.75]
NGF (124516475): nerve growth factor, beta [K02582]
PRKCB (124517730): protein kinase C beta type isoform X1 [K19662; EC 2.7.11.13]
ADCY9 (124517827): adenylate cyclase 9 [K08049; EC 4.6.1.1]
PIK3R1 (124517840): phosphoinositide-3-kinase regulatory subunit alpha/beta/delta [K02649]
PPP1CC (124518235): serine\/threonine-protein phosphatase PP1-gamma catalytic subunit [K06269; EC 3.1.3.16]
F2RL1 (124518268): coagulation factor II (thrombin) receptor-like 1 [K04234]
TRPV4 (124518363): transient receptor potential cation channel subfamily V member 4 [K04973]
TRPV2 (124519463): transient receptor potential cation channel subfamily V member 2 [K04971]
MAP2K3 (124519494): dual specificity mitogen-activated protein kinase kinase 3 isoform X1 [K04432; EC 2.7.12.2]
ALOX12 (124519666): arachidonate 12-lipoxygenase [K00458; EC 1.13.11.31]
CAMK2D (124520612): calcium/calmodulin-dependent protein kinase type II subunit delta isoform X1 [K04515; EC 2.7.11.17]
MAPK10 (124520648): mitogen-activated protein kinase 10 isoform X1 [K04440; EC 2.7.11.24]
ASIC5 (124521161): acid-sensing ion channel 5 [K04832]
CAMK2A (124521364): calcium/calmodulin-dependent protein kinase type II subunit alpha-like [K04515; EC 2.7.11.17]
NTRK1 (124521817): high affinity nerve growth factor receptor isoform X1 [K03176; EC 2.7.10.1]
PTGER4 (124522033): prostaglandin E receptor 4 [K04261]
ITPR1 (124522957): inositol 1,4,5-triphosphate receptor type 1 [K04958]
PRKCD (124523091): protein kinase C delta type [K06068; EC 2.7.11.13]
ASIC3 (124523526): acid-sensing ion channel 3 [K04830]
PIK3R2 (124523730): phosphoinositide-3-kinase regulatory subunit alpha/beta/delta [K02649]
PRKACA (124524048): cAMP-dependent protein kinase catalytic subunit alpha isoform X1 [K04345; EC 2.7.11.11]
HRH1 (124524455): histamine receptor H1 [K04149]
ADCY1 (124524637): adenylate cyclase 1 [K08041; EC 4.6.1.1]
CAMK2B (124524655): calcium/calmodulin-dependent protein kinase type II subunit beta [K04515; EC 2.7.11.17]
PIK3CB (124525968): phosphatidylinositol-4,5-bisphosphate 3-kinase catalytic subunit alpha/beta/delta [K00922; EC 2.7.1.153]
ADCY5 (124526579): adenylate cyclase 5 [K08045; EC 4.6.1.1]
KNG1 (124526765): kininogen [K03898]
IL1RAP (124526888): interleukin 1 receptor accessory protein [K04723]
PIK3CA (124527077): phosphatidylinositol-4,5-bisphosphate 3-kinase catalytic subunit alpha/beta/delta [K00922; EC 2.7.1.153]
PRKCG (124527789): protein kinase C gamma type [K19663; EC 2.7.11.13]
MAPK14 (124528014): mitogen-activated protein kinase 14 isoform X1 [K04441; EC 2.7.11.24]
ITPR3 (124528059): inositol 1,4,5-triphosphate receptor type 3 [K04960]
MAPK13 (124528088): mitogen-activated protein kinase 13 isoform X1 [K04441; EC 2.7.11.24]
124528694: guanine nucleotide-binding protein G(q) subunit alpha [K04634]

Compounds on the reference map, across all species
ATP; Calcium cation; H+; Diacylglycerol; Arachidonate; Histamine; (-)-Menthol; Ethanol; 3',5'-Cyclic AMP; Prostaglandin E2; Serotonin; (+)-Camphor; (-)-Camphor; Cinnamaldehyde; D-myo-Inositol 1,4,5-trisphosphate; Sodium cation; Leukotriene B4; (15S)-15-Hydroxy-5,8,11-cis-13-trans-eicosatetraenoate; 5(S)-HETE; 12(S)-HPETE; 15(S)-HPETE; Lysophospholipid; Capsaicin; Allicin; Phorbol; Resiniferatoxin; 1,8-Cineole; Anandamide; (5Z,7E,9E,14Z,17Z)-Icosapentaenoate; N-Arachidonyldopamine; 5,6-EET; 8,9-EET; Allyl isothiocyanate; Icilin; 2-Aminoethyl diphenylborinate

This pathway is Inflammatory mediator regulation of TRP channels - Lynx rufus (bobcat).
KEGG pathway lruf04750
Class: Organismal Systems > Sensory system

The TRP channels that exhibit a unique response to temperature have been given the name thermo-TRPs. Among all thermo- TRP channels, TRPV1-4, TRPM8, and TRPA1 are expressed in subsets of nociceptive dorsal root ganglion (DRG) neuron cell bodies including their peripheral and central projections. These channels can be modulated indirectly by inflammatory mediators such as PGE2, bradykinin, ATP, NGF, and proinflammatory cytokines that are generated during tissue injury. While the noxious heat receptor TRPV1 is sensitized (that is, their excitability can be increased) by post-translational modifications upon activation of G-protein coupled receptors (GPCRs) or tyrosine kinase receptors, the receptors for inflammatory mediators, the same action appears to mainly desensitize TRPM8, the main somatic innocuous cold sensor. This aforementioned sensitization could allow the receptor to become active at body temperature, so it not only contributes toward thermal hypersensitivity but also is possibly a substrate for ongoing persistent pain.

Related pathways
Arachidonic acid metabolism; MAPK signaling pathway; Calcium signaling pathway
